Ubiquinone biosynthesis in Rhodinocichla rosea

Class: Cofactor biosynthesis. Proteins placed by automatic annotation (unreviewed entries).

Member: 4-hydroxybenzoate polyprenyltransferase (EC 2.5.1.39). Genes: Ubiad1 (RHOROS_R04166, A0A7K8RZD4)
  all-trans-decaprenyl diphosphate + 4-hydroxybenzoate = 4-hydroxy-3-(all-trans-decaprenyl)benzoate + diphosphate [RHEA:44564]
  menadiol + (2E,6E,10E)-geranylgeranyl diphosphate = menaquinol-4 + diphosphate [RHEA:74083]
Other members. Genes: Coq8a (RHOROS_R11093, A0A7K8RR42), Coq9 (RHOROS_R03565, A0A7K8RT14)
